Valine, leucine, and isoleucine metabolism in Sinosporangium album CPCC 201354
Subsystem of EMBL GEMs Sinosporangium album CPCC 201354, a genome-scale metabolic model of Sinosporangium album CPCC 201354. It holds 20 reactions and 25 genes.
The model file names no subsystems; reactions are grouped by the subsystem or pathway that their identifiers have in BiGG, VMH, KEGG or MetaCyc, so a group may be only a fragment of its pathway.

- H2O + (S)-3-Hydroxyisobutyryl-CoA => CoA + H+ + 3-Hydroxy-2-methylpropanoate in the cytosol. 3-hydroxyisobutyryl-CoA hydrolase (EC 3.1.2.4), encoded by WP_093171617.1.
- NAD+ + 3-Hydroxy-2-methylpropanoate => H+ + NADH + (S)-Methylmalonate semialdehyde in the cytosol. 3-hydroxyisobutyrate dehydrogenase (EC 1.1.1.35), encoded by WP_093171653.1.
- H+ + 2 Pyruvate => (S)-2-Acetolactate + CO2 in the cytosol. Acetolactate synthase (EC 2.2.1.6), encoded by WP_093170780.1 or WP_093172940.1 or (WP_093168607.1 and WP_093171156.1) or (WP_093171155.1 and WP_093171156.1) or (WP_093171156.1 and WP_093172940.1) or (WP_093171156.1 and WP_093173829.1).
- (R)-2,3-Dihydroxy-3-methylbutanoate + NADP+ <=> (S)-2-Acetolactate + H+ + NADPH in the cytosol. Ketol-acid reductoisomerase (2,3-dihydroxy-3-methylbutanoate) (EC 1.1.1.86), encoded by WP_093171314.1.
- O2 + 2 Isobutyryl-CoA => 2 H2O + 2 2-Methylprop-2-enoyl-CoA in the cytosol. Acyl CoA dehydrogenase  isobutyryl CoA (EC 1.3.99.2), encoded by WP_093167301.1 or WP_093173446.1.
- (R)-2,3-Dihydroxy-3-methylbutanoate => 3-Methyl-2-oxobutanoate + H2O in the cytosol. Dihydroxy-acid dehydratase (2,3-dihydroxy-3-methylbutanoate) (EC 4.2.1.9), encoded by WP_093168357.1 or WP_093171504.1.
- 3-Methyl-2-oxobutanoate + Acetyl-CoA + H2O => 3-Carboxy-3-hydroxy-4-methylpentanoate + CoA + H+ in the cytosol. 2-isopropylmalate synthase (EC 2.3.3.13), encoded by WP_093167445.1 or WP_093168165.1 or WP_093171169.1.
- 2-Isopropylmaleate + H2O <=> 3-Carboxy-3-hydroxy-4-methylpentanoate in the cytosol. 2-isopropylmalate hydratase (EC 4.2.1.33), encoded by WP_093171188.1 and WP_093171189.1.
- H2O + NAD+ + L-Valine <=> 3-Methyl-2-oxobutanoate + H+ + NADH + Ammonium in the cytosol. Valine dehydrogenase (EC 1.4.1.23, 1.4.1.9), encoded by WP_093173726.1.
- 2-Oxoglutarate + L-Valine <=> 3-Methyl-2-oxobutanoate + L-Glutamate in the cytosol. Valine transaminase (EC 2.6.1.6), encoded by WP_093170929.1 or WP_093171167.1.
- 2-Oxoglutarate + L-Isoleucine <=> (S)-3-Methyl-2-oxopentanoate + L-Glutamate in the cytosol. Isoleucine transaminase (EC 2.6.1.42), encoded by WP_093170929.1 or WP_093171167.1.
- 2-Oxoglutarate + L-Leucine <=> 4-Methyl-2-oxopentanoate + L-Glutamate in the cytosol. Leucine transaminase (EC 2.6.1.67), encoded by WP_093170929.1 or WP_093171167.1.
- H2O + L-Leucine + NAD+ <=> 4-Methyl-2-oxopentanoate + H+ + NADH + Ammonium in the cytosol. L leucine dehydrogenase (EC 1.4.1.9), encoded by WP_093173726.1.
- 3-Carboxy-2-hydroxy-4-methylpentanoate + NAD+ => 3-Carboxy-4-methyl-2-oxopentanoate + H+ + NADH in the cytosol. 3-isopropylmalate dehydrogenase (EC 1.1.1.85), encoded by WP_093171166.1.
- 3-Carboxy-4-methyl-2-oxopentanoate + H+ => 4-Methyl-2-oxopentanoate + CO2 in the cytosol. 2-Oxo-4-methyl-3-carboxypentanoate decarboxylation (EC 1.1.1.85), spontaneous (no gene).
- 3-Carboxy-2-hydroxy-4-methylpentanoate <=> 2-Isopropylmaleate + H2O in the cytosol. 3-isopropylmalate dehydratase (EC 4.2.1.33), encoded by WP_093171188.1 and WP_093171189.1.
- L-Threonine => 2-Oxobutanoate + Ammonium in the cytosol. L-threonine deaminase (EC 4.3.1.19), encoded by WP_093169879.1 or WP_093170764.1 or WP_093171114.1.
- 2-Oxobutanoate + H+ + Pyruvate => (S)-2-Aceto-2-hydroxybutanoate + CO2 in the cytosol. 2-aceto-2-hydroxybutanoate synthase (EC 2.2.1.6), no gene assigned.
- (S)-2-Aceto-2-hydroxybutanoate + H+ + NADPH <=> (R)-2,3-Dihydroxy-3-methylpentanoate + NADP+ in the cytosol. Ketol-acid reductoisomerase (2-Acetolactate) (EC 1.1.1.86), encoded by WP_093171314.1.
- (R)-2,3-Dihydroxy-3-methylpentanoate => (S)-3-Methyl-2-oxopentanoate + H2O in the cytosol. Dihydroxy-acid dehydratase (2,3-dihydroxy-3-methylpentanoate) (EC 4.2.1.9), encoded by WP_093168357.1 or WP_093171504.1.